Organism: Methanothermococcus okinawensis IH1. Proteins placed by automatic annotation (unreviewed entries).

Sub-pathway: 5,10-methenyl-5,6,7,8-tetrahydromethanopterin from CO(2)
Step 1 of 3: formylmethanofuran dehydrogenase (EC 1.2.7.12). Genes: Metok_0872 (F8AME9), Metok_1176 (F8AP00)
  N-formylmethanofuran + 2 oxidized [2Fe-2S]-[ferredoxin] + H2O = methanofuran + 2 reduced [2Fe-2S]-[ferredoxin] + CO2 + H(+) [RHEA:19841]
Step 2 of 3: formylmethanofuran--tetrahydromethanopterin N-formyltransferase (EC 2.3.1.101). Genes: ftr (Metok_0159, F8AN94)
  N-formylmethanofuran + 5,6,7,8-tetrahydromethanopterin + H(+) = N(5)-formyl-5,6,7,8-tetrahydromethanopterin + methanofuran [RHEA:18061]
Step 3 of 3: methenyltetrahydromethanopterin cyclohydrolase (EC 3.5.4.27). Genes: mch (Metok_1590, F8AKL6)
  5,10-methenyl-5,6,7,8-tetrahydromethanopterin + H2O = N(5)-formyl-5,6,7,8-tetrahydromethanopterin + H(+) [RHEA:19053]

Sub-pathway: 5,10-methylene-5,6,7,8-tetrahydromethanopterin from 5,10-methenyl-5,6,7,8-tetrahydromethanopterin (coenzyme F420 route)
Step 1 of 1: methylenetetrahydromethanopterin dehydrogenase (EC 1.5.98.1). Genes: mtd (Metok_0668, F8ALX1)
  5,10-methylenetetrahydromethanopterin + oxidized coenzyme F420-(gamma-L-Glu)(n) + 2 H(+) = 5,10-methenyl-5,6,7,8-tetrahydromethanopterin + reduced coenzyme F420-(gamma-L-Glu)(n) [RHEA:16721]

Sub-pathway: 5,10-methylene-5,6,7,8-tetrahydromethanopterin from 5,10-methenyl-5,6,7,8-tetrahydromethanopterin (hydrogen route)
Step 1 of 1: 5,10-methenyltetrahydromethanopterin hydrogenase (EC 1.12.98.2). Genes: hmd (Metok_0558, F8ALF0)
  5,10-methenyl-5,6,7,8-tetrahydromethanopterin + H2 = 5,10-methylenetetrahydromethanopterin + H(+) [RHEA:20017]

Sub-pathway: methyl-coenzyme M from 5,10-methylene-5,6,7,8-tetrahydromethanopterin
Step 1 of 2: 5,10-methylenetetrahydromethanopterin reductase (EC 1.5.98.2). Genes: mer (Metok_0200, F8AKW8)
  5-methyl-5,6,7,8-tetrahydromethanopterin + oxidized coenzyme F420-(gamma-L-Glu)(n) + H(+) = 5,10-methylenetetrahydromethanopterin + reduced coenzyme F420-(gamma-L-Glu)(n) [RHEA:21144]
Step 2 of 2: tetrahydromethanopterin S-methyltransferase (EC 7.2.1.4). Genes: mtrG (Metok_0949, F8ALH2), mtrA (Metok_0951, F8ALH3), mtrC (Metok_0953, F8ALH4), mtrE (Metok_0955, F8ALH5), mtrH (Metok_0948, F8AMT6), mtrF (Metok_0950, F8AMT7), mtrB (Metok_0952, F8AMT8), mtrD (Metok_0954, F8AMT9)
  5-methyl-5,6,7,8-tetrahydromethanopterin + coenzyme M + 2 Na(+)(in) = 5,6,7,8-tetrahydromethanopterin + methyl-coenzyme M + 2 Na(+)(out) [RHEA:53492]

Pathway: methanogenesis from CO(2) (one-carbon metabolism) in Methanothermococcus okinawensis IH1.
